# O-Antigen nucleotide sugar biosynthesis - Shewanella loihica
KEGG pathway slo00541
Organism: Shewanella loihica (Prokaryotes > Bacteria > other Gammaproteobacteria > Shewanella)
Derived from the reference map by orthology, which does not show that the pathway is active here.
Class: Metabolism > Glycan biosynthesis and metabolism

dTDP-L-Rha biosynthesis, Glc-1P => dTDP-L-Rha (module M00793, complete in this genome):
1. D-Glucose 1-phosphate => dTDP-glucose. dTTP + D-Glucose 1-phosphate <=> Diphosphate + dTDP-glucose (R02328, EC 2.7.7.24). Catalysed by glucose-1-phosphate thymidylyltransferase: Shew_1402.
2. dTDP-glucose => dTDP-4-oxo-6-deoxy-D-glucose. dTDP-glucose <=> dTDP-4-oxo-6-deoxy-D-glucose + H2O (R06513, EC 4.2.1.46). Catalysed by dTDP-glucose 4,6-dehydratase: Shew_1401, Shew_3704.
3. dTDP-4-oxo-6-deoxy-D-glucose <=> dTDP-4-dehydro-beta-L-rhamnose (R06514, EC 5.1.3.13). Catalysed by dTDP-4-dehydrorhamnose 3,5-epimerase: Shew_1404, Shew_3703.
4. dTDP-4-dehydro-beta-L-rhamnose => dTDP-L-rhamnose. dTDP-L-rhamnose + NADP+ <=> dTDP-4-dehydro-beta-L-rhamnose + NADPH + H+ (R02777, EC 1.1.1.133). Catalysed by dTDP-4-dehydrorhamnose reductase: Shew_1403, Shew_3705.

Further reactions:
  UDP-N-acetyl-alpha-D-glucosamine => UDP-2-acetamido-2,6-dideoxy-beta-L-arabino-hexos-4-ulose. UDP-N-acetyl-alpha-D-glucosamine <=> UDP-2-acetamido-2,6-dideoxy-beta-L-arabino-hexos-4-ulose + H2O (R09697, EC 4.2.1.115). Catalysed by UDP-N-acetylglucosamine 4,6-dehydratase: Shew_1318.
  D-Glucose 1-phosphate <=> UDP-glucose. UTP + D-Glucose 1-phosphate <=> Diphosphate + UDP-glucose (R00289, EC 2.7.7.9). Catalysed by UTP--glucose-1-phosphate uridylyltransferase: Shew_1434, Shew_1418.
  N-Acetyl-alpha-D-glucosamine 1-phosphate => UDP-N-acetyl-alpha-D-glucosamine. UTP + N-Acetyl-alpha-D-glucosamine 1-phosphate <=> Diphosphate + UDP-N-acetyl-alpha-D-glucosamine (R00416, EC 2.7.7.23). Catalysed by bifunctional UDP-N-acetylglucosamine pyrophosphorylase / glucosamine-1-phosphate N-acetyltransferase: Shew_3842.

Other genes on the map:
  Shew_1433: UDP-galactose 4-epimerase [K01784; EC 5.1.3.2]
  Shew_2285: UDP-galactose 4-epimerase [K01784; EC 5.1.3.2]
  Shew_3111: NAD-dependent epimerase/dehydratase [K01784; EC 5.1.3.2]
  Shew_2544: phosphoglucomutase/phosphomannomutase alpha/beta/alpha domain I [K01840; EC 5.4.2.8]

Modules complete in this genome:
  CMP-KDO biosynthesis, ribulose-5P => CMP-KDO (M00063)
  ADP-LDmanHep biosynthesis, sedoheptulose-7P => ADP-LDmanHep (M00064)
  dTDP-L-Rha biosynthesis, Glc-1P => dTDP-L-Rha (M00793)
